Type IVB secretion/DNA transfer system in Phytohabitans flavus NBRC 107702

Genome GCF_011764545.1 (Actinomycetota); 1 of 7 orthologous groups present.

- DotG, Type IVB secretion/DNA transfer system protein DotG/IcmE, contains pentapeptide repeats (COG1357): Pflav_RS05435 (WP_173034230.1, 334 aa), Pflav_RS22225 (WP_173037889.1, 477 aa)
Not found in this genome: DotC (COG6034), DotD (COG6035), DotE (COG6036), DotF (COG6037), DotH (COG6038), DotN (COG6039)
